Valine, leucine and isoleucine degradation in Paenibacillus popilliae ATCC 14706
Subsystem of EMBL GEMs Paenibacillus popilliae ATCC 14706, a genome-scale metabolic model of Paenibacillus popilliae ATCC 14706. It holds 3 reactions and 4 genes.
The model file names no subsystems; reactions are grouped by the subsystem or pathway that their identifiers have in BiGG, VMH, KEGG or MetaCyc, so a group may be only a fragment of its pathway.

1. 2-oxoisovalerate dehydrogenase (acylating; 4-methyl-2-oxopentaoate), EC 1.2.1.25
   4-Methyl-2-oxopentanoate + CoA + NAD+ -> CO2 + NADH + Isovaleryl-CoA  (cytosol)
   Genes: WP_006287410.1 and WP_006287411.1 and WP_042229119.1 and WP_042229121.1

2. 2-oxoisovalerate dehydrogenase (acylating; 3-methyl-2-oxobutanoate), EC 1.2.1.25
   3-Methyl-2-oxobutanoate + CoA + NAD+ -> CO2 + NADH + Isobutyryl-CoA  (cytosol)
   Genes: WP_006287410.1 and WP_006287411.1 and WP_042229119.1 and WP_042229121.1

3. 2-oxoisovalerate dehydrogenase (acylating; 3-methyl-2-oxopentanoate), EC 1.2.1.25
   (S)-3-Methyl-2-oxopentanoate + CoA + NAD+ -> CO2 + NADH + 2-Methylbutanoyl-CoA  (cytosol)
   Genes: WP_006287410.1 and WP_006287411.1 and WP_042229119.1 and WP_042229121.1